(R)-pantothenate biosynthesis in Streptomyces niveus

Class: Cofactor biosynthesis. Proteins placed by automatic annotation (unreviewed entries).

Sub-pathway: (R)-pantoate from 3-methyl-2-oxobutanoate
Step 1 of 2: 3-methyl-2-oxobutanoate hydroxymethyltransferase (EC 2.1.2.11). Genes: panB (BBN63_25195, A0A1U9QXU1)
  (6R)-5,10-methylene-5,6,7,8-tetrahydrofolate + 3-methyl-2-oxobutanoate + H2O = 2-dehydropantoate + (6S)-5,6,7,8-tetrahydrofolate [RHEA:11824]

Sub-pathway: (R)-pantothenate from (R)-pantoate and beta-alanine
Step 1 of 1: pantoate--beta-alanine ligase (AMP-forming) (EC 6.3.2.1). Genes: panC (BBN63_14145, A0A1U9R317)
  (R)-pantoate + beta-alanine + ATP = (R)-pantothenate + AMP + diphosphate + H(+) [RHEA:10912]
